Organism: Cenchrus purpureus
Source: MapMan bin assignment (PLAZA 5.0)

Modification (38):
GWHGAORA002823, GWHGAORA003152, GWHGAORA004083, GWHGAORA011772, GWHGAORA014666, GWHGAORA019027, GWHGAORA019029, GWHGAORA019030, GWHGAORA019048, GWHGAORA019068, GWHGAORA020894, GWHGAORA021302, GWHGAORA021319, GWHGAORA029488, GWHGAORA031533, GWHGAORA032573, GWHGAORA033922, GWHGAORA034560, GWHGAORA036733, GWHGAORA037775, GWHGAORA037785, GWHGAORA038100, GWHGAORA039051, GWHGAORA039052, GWHGAORA041039,
GWHGAORA044871, GWHGAORA051536, GWHGAORA051550, GWHGAORA051552, GWHGAORA051568, GWHGAORA051583, GWHGAORA051584, GWHGAORA057011, GWHGAORA057032, GWHGAORA063164, GWHGAORA063187, GWHGAORA063538, GWHGAORA064410

Activities (8):
GWHGAORA024479 GWHGAORA041312 GWHGAORA041332 GWHGAORA033500 GWHGAORA033511 GWHGAORA024512 GWHGAORA059847 GWHGAORA059880

MapMan bin: Protein homeostasis > ubiquitin-proteasome system > N-degron pathways > Arg/N-degron pathway
Identifier: 19.2.1.2
Parent bin: Protein homeostasis > ubiquitin-proteasome system > N-degron pathways
Child terms with annotated genes: Protein homeostasis > ubiquitin-proteasome system > N-degron pathways > Arg/N-degron pathway > N-terminal modification (38); Protein homeostasis > ubiquitin-proteasome system > N-degron pathways > Arg/N-degron pathway > Arg/N-recognin activities (8)
